MapMan bin: RNA processing > pre-mRNA splicing > spliceosome assembly and disassembly > RNA helicase activities > RNA helicase (Brr2)
Species: Oryza sativa ssp. japonica
Database: MapMan bin assignment (PLAZA 5.0)
Identifier: 16.2.7.1.4
Parent bin: RNA processing > pre-mRNA splicing > spliceosome assembly and disassembly > RNA helicase activities

Genes assigned to this bin (2):
- LOC4332045 (DExH-box ATP-dependent RNA helicase DExH14)
- OSJNBb0036F07.6
